Spata1
Organism: Mus musculus (translated from human by orthology)
Evidence: text mining, prediction, high-throughput screens or automatic expansion of pathway diagrams; not curated as such by hand
Identifier: Q9D5R4
Protein name: Spermatogenesis-associated protein 1

Text-mined or predicted regulation:
1. Transcription factors without a cited paper, each regulates transcription of Spata1: Egr1, Fos, Foxa1, Hnf4a, Mitf, Tfap2c [PAZAR, DoRothEA confidence D]; Esr2, Znf318 [ReMap, DoRothEA confidence D]